A KEGG organism pathway
Organism: Rahnella victoriana (Prokaryotes > Bacteria > Enterobacteria > Rahnella)
Projected from a reference pathway through KEGG orthologs, so not all of it need apply to this organism.

Reactions
L-Glutamate => L-Glutamyl 5-phosphate. ATP + L-Glutamate <=> ADP + L-Glutamyl 5-phosphate (R00239, EC 2.7.2.11). Catalysed by glutamate 5-kinase: proB (J9880_12485).
L-Glutamyl 5-phosphate => L-Glutamate 5-semialdehyde. L-Glutamate 5-semialdehyde + Orthophosphate + NADP+ <=> L-Glutamyl 5-phosphate + NADPH + H+ (R03313, EC 1.2.1.41). Catalysed by glutamate-5-semialdehyde dehydrogenase: proA (J9880_12490).

This pathway is Carbapenem biosynthesis - Rahnella victoriana.
KEGG pathway rvc00332
Class: Metabolism > Biosynthesis of other secondary metabolites

Carbapenems are broad-spectrum beta-lactam antibiotics, which are often considered as the antibiotics of last resort. A naturally occurring carbapenem, thienamycin, was first discovered in Streptomyces cattleya. This diagram shows how a simple carbapenem, carbapenem-3-carboxylate, is synthesized from malonyl-CoA and pyrroline-5-carboxylate. For structurally complex carbapenems, such as thienamycin, olivanic acid, epi-thienamycin and carbapenems of the OA-6129 group, uncertainty remains about the mechanism and timing for the inversion of the C-5 carbapenam bridgehead, the desaturation of the C-2/C-3 bond and the attachment of the C-2 and C-6 side chains.
